Organism: Citrus clementina

Inferred computationally, by protein orthology, from the curated rice pathway; names of forms and residue numbers follow that pathway's proteins.

Steps (the source gives no order):

1. indole-3-acetyl-ala+H2O->indole-3-acetate+L-alanine
Equation: indole-3-acetyl-ala + H2O => IAA + L-Ala
Takes place in: cytosol
Enzyme or catalyst: IAA-amino acid hydrolase, hydrolase activity, acting on carbon-nitrogen (but not peptide) bonds, in linear amides (EC 3.5.1)
Where:
  indole-3-acetyl-ala = N-(indole-3-acetyl)-L-alanine
  IAA = indole-3-acetic acid
  L-Ala = L-alanine zwitterion
  IAA-amino acid hydrolase = any of Homologues of IAA-amino acid hydrolase ILR1-like 1, LOC18049667, LOC18040276
  Homologues of IAA-amino acid hydrolase ILR1-like 1 = any of LOC18056160, LOC18037378

2. indole-3-acetyl-leu+H2O->indole-3-acetate+L-leucine
Equation: indole-3-acetyl-leu + H2O => L-Leu + IAA
Takes place in: cytosol
Where:
  indole-3-acetyl-leu = N-(indole-3-acetyl)-L-leucine
  L-Leu = L-leucine zwitterion

Genes (4): LOC18037378, LOC18040276, LOC18049667, LOC18056160

Name of the pathway: IAA biosynthesis II
Plant Reactome R-CCL-1119580; GO: indoleacetic acid conjugate metabolic process (GO:0033473)

Parent pathway: Hormone signaling, transport, and metabolism